One subsystem of AGORA2 Anaerosalibacter massiliensis ND1, a genome-scale metabolic model of Anaerosalibacter massiliensis ND1, version 2.01: 5 reactions and 8 genes.

1. S Propane 1 2 diol dehydratase, EC 4.2.1.28
   (S)-propane-1,2-diol -> H2O + Propanal  (cytosol)
   Genes: BN1059_RS13055 or BN1059_RS13045 or BN1059_RS13050
   MetaNetX MNXR7633

2. Methylmalonyl-CoA mutase, EC 5.4.99.2
   Succinyl-CoA <-> (R)-methylmalonyl-CoA(5-)  (cytosol)
   Genes: BN1059_RS00895
   MetaNetX MNXR3604

3. methylmalonyl-CoA epimerase, EC 5.1.99.1
   (R)-methylmalonyl-CoA(5-) <-> (S)-methylmalonyl-CoA(5-)  (cytosol)
   Genes: BN1059_RS00910
   MetaNetX MNXR83385

4. 2-Oxobutanoate formate lyase, EC 2.3.1.54
   2-Oxobutanoate + CoA -> Formate + Propanoyl-CoA  (cytosol)
   Genes: BN1059_RS13805 or BN1059_RS02300
   MetaNetX MNXR3938

5. Propionate kinase, EC 2.7.2.1
   ADP + Propanoyl phosphate <-> ATP + Propionate  (cytosol)
   Genes: BN1059_RS11020
   MetaNetX MNXR4375

Genes: BN1059_RS13055, BN1059_RS13045, BN1059_RS13050, BN1059_RS00910, BN1059_RS00895, BN1059_RS13805, BN1059_RS02300, BN1059_RS11020

Subsystem: Propanoate metabolism